N-acetylneuraminate degradation in Lonchura striata

Class: Amino-sugar metabolism. Proteins placed by automatic annotation (unreviewed entries).

Sub-pathway: D-fructose 6-phosphate from N-acetylneuraminate
Step 4 of 5: N-acetylglucosamine-6-phosphate deacetylase (EC 3.5.1.25). Genes: AMDHD2 (RLOC_00003450, A0A218UQL6)
  N-acetyl-D-glucosamine 6-phosphate + H2O = D-glucosamine 6-phosphate + acetate [RHEA:22936]
